A KEGG organism pathway
Organism: Candidatus Xianfuyuplasma coldseepsis (Prokaryotes > Bacteria > Mycoplasmatota > Xianfuyuplasma)
Projected from a reference pathway through KEGG orthologs, so not all of it need apply to this organism.

[Reactions]
  Heme => Biliverdin-IX-delta + Fe2+. Heme + 3 Reduced acceptor + 3 Oxygen <=> Biliverdin-IX-delta + CO + Fe2+ + 3 Acceptor + 3 H2O (R11816, EC 1.14.99.58). Catalysed by heme oxygenase (biliverdin-IX-beta and delta-forming): G4Z02_02195.
  Heme => Biliverdin-IX-beta + Fe2+. Heme + 3 Reduced acceptor + 3 Oxygen <=> Biliverdin-IX-beta + CO + Fe2+ + 3 Acceptor + 3 H2O (R11817, EC 1.14.99.58). Catalysed by heme oxygenase (biliverdin-IX-beta and delta-forming): G4Z02_02195.

This pathway is Porphyrin metabolism - Candidatus Xianfuyuplasma coldseepsis.
KEGG pathway xcl00860
Class: Metabolism > Metabolism of cofactors and vitamins
